Glycolysis / Gluconeogenesis - Citrobacter tructae
KEGG pathway citz00010
Organism: Citrobacter tructae (Prokaryotes > Bacteria > Enterobacteria > Citrobacter)
Genes are placed on KEGG's reference pathway by orthology. The organism may not use every step.
Only part of this genome's gene assignments is listed here.
Class: Metabolism > Carbohydrate metabolism

Glycolysis (Embden-Meyerhof pathway), glucose => pyruvate (module M00001, complete in this genome)
1. alpha-D-Glucose => alpha-D-Glucose 6-phosphate. ATP + alpha-D-Glucose <=> ADP + alpha-D-Glucose 6-phosphate (R01786, EC 2.7.1.2). Catalysed by glucokinase: E4Z61_00615.
2. alpha-D-Glucose 6-phosphate <=> D-Fructose 6-phosphate (R13199, EC 5.3.1.9). Catalysed by glucose-6-phosphate isomerase: E4Z61_15515; glucose-6-phosphate isomerase, archaeal: E4Z61_22600.
3. D-Fructose 6-phosphate => D-Fructose 1,6-bisphosphate. ATP + D-Fructose 6-phosphate <=> ADP + D-Fructose 1,6-bisphosphate (R00756, EC 2.7.1.11). Catalysed by 6-phosphofructokinase 1: pfkA (E4Z61_16135); 6-phosphofructokinase 2: pfkB (E4Z61_03795).
4. D-Fructose 1,6-bisphosphate <=> Glycerone phosphate + D-Glyceraldehyde 3-phosphate (R01068, EC 4.1.2.13). Catalysed by fructose-bisphosphate aldolase, class II: E4Z61_15195, fbaA (E4Z61_20945); fructose-bisphosphate aldolase, class I: fbaB (E4Z61_02210).
5. Glycerone phosphate <=> D-Glyceraldehyde 3-phosphate. D-Glyceraldehyde 3-phosphate <=> Glycerone phosphate (R01015, EC 5.3.1.1). Catalysed by triosephosphate isomerase (TIM): tpiA (E4Z61_16110).
6. D-Glyceraldehyde 3-phosphate <=> 3-Phospho-D-glyceroyl phosphate. D-Glyceraldehyde 3-phosphate + Orthophosphate + NAD+ <=> 3-Phospho-D-glyceroyl phosphate + NADH + H+ (R01061, EC 1.2.1.12). Catalysed by glyceraldehyde 3-phosphate dehydrogenase (phosphorylating): gapA (E4Z61_03570), gap (E4Z61_05545).
7. 3-Phospho-D-glyceroyl phosphate <=> 3-Phospho-D-glycerate. ATP + 3-Phospho-D-glycerate <=> ADP + 3-Phospho-D-glyceroyl phosphate (R01512, EC 2.7.2.3). Catalysed by phosphoglycerate kinase: E4Z61_20940.
8. 3-Phospho-D-glycerate <=> 2-Phospho-D-glycerate. 2-Phospho-D-glycerate <=> 3-Phospho-D-glycerate (R01518, EC 5.4.2.11, 5.4.2.12). Catalysed by 2,3-bisphosphoglycerate-dependent phosphoglycerate mutase: gpmA (E4Z61_09835); 2,3-bisphosphoglycerate-independent phosphoglycerate mutase: gpmM (E4Z61_17650); 2,3-bisphosphoglycerate-dependent phosphoglycerate mutase: gpmB (E4Z61_13595).
9. 2-Phospho-D-glycerate <=> Phosphoenolpyruvate. 2-Phospho-D-glycerate <=> Phosphoenolpyruvate + H2O (R00658, EC 4.2.1.11). Catalysed by enolase 1/2/3: E4Z61_21600.
10. Phosphoenolpyruvate => Pyruvate. ATP + Pyruvate <=> ADP + Phosphoenolpyruvate (R00200, EC 2.7.1.40). Catalysed by pyruvate kinase: pykF (E4Z61_04080), pyk (E4Z61_07670).

Gluconeogenesis, oxaloacetate => fructose-6P (module M00003, complete in this genome)
1. Oxaloacetate => Phosphoenolpyruvate. ATP + Oxaloacetate <=> ADP + Phosphoenolpyruvate + CO2 (R00341, EC 4.1.1.49). Catalysed by phosphoenolpyruvate carboxykinase (ATP): pckA (E4Z61_18605).
2. Phosphoenolpyruvate <=> 2-Phospho-D-glycerate. Reaction R00658 (E4Z61_21600), as in step 9 of module M00001.
3. 2-Phospho-D-glycerate <=> 3-Phospho-D-glycerate. Reaction R01518 (gpmA, gpmM, gpmB), as in step 8 of module M00001.
4. 3-Phospho-D-glycerate <=> 3-Phospho-D-glyceroyl phosphate. Reaction R01512 (E4Z61_20940), as in step 7 of module M00001.
5. 3-Phospho-D-glyceroyl phosphate <=> D-Glyceraldehyde 3-phosphate. Reaction R01061 (gapA, gap), as in step 6 of module M00001.
6. D-Glyceraldehyde 3-phosphate <=> Glycerone phosphate. Reaction R01015 (tpiA), as in step 5 of module M00001.
7. Glycerone phosphate + D-Glyceraldehyde 3-phosphate <=> D-Fructose 1,6-bisphosphate. Reaction R01068 (E4Z61_15195, fbaA, fbaB), as in step 4 of module M00001.
8. D-Fructose 1,6-bisphosphate => D-Fructose 6-phosphate. D-Fructose 1,6-bisphosphate + H2O <=> D-Fructose 6-phosphate + Orthophosphate (R00762, EC 3.1.3.11). Catalysed by fructose-1,6-bisphosphatase II: glpX (E4Z61_16090), E4Z61_20920; fructose-1,6-bisphosphatase I: E4Z61_14340.

Pyruvate oxidation, pyruvate => acetyl-CoA (module M00307, complete in this genome)
1. Pyruvate + Thiamin diphosphate => 2-(alpha-Hydroxyethyl)thiamine diphosphate. Pyruvate + Thiamin diphosphate <=> 2-(alpha-Hydroxyethyl)thiamine diphosphate + CO2 (R00014, EC 1.2.4.1). Catalysed by pyruvate dehydrogenase E1 component: aceE (E4Z61_13015).
2. 2-(alpha-Hydroxyethyl)thiamine diphosphate + Enzyme N6-(lipoyl)lysine <=> [Dihydrolipoyllysine-residue acetyltransferase] S-acetyldihydrolipoyllysine + Thiamin diphosphate (R03270, EC 1.2.4.1). Catalysed by pyruvate dehydrogenase E1 component: aceE.
3. [Dihydrolipoyllysine-residue acetyltransferase] S-acetyldihydrolipoyllysine <=> Acetyl-CoA + Enzyme N6-(dihydrolipoyl)lysine. Acetyl-CoA + Enzyme N6-(dihydrolipoyl)lysine <=> CoA + [Dihydrolipoyllysine-residue acetyltransferase] S-acetyldihydrolipoyllysine (R02569, EC 2.3.1.12). Catalysed by pyruvate dehydrogenase E2 component (dihydrolipoyllysine-residue acetyltransferase): aceF (E4Z61_13010).
  Alternative to steps 1-3: Pyruvate => Acetyl-CoA. Pyruvate + CoA + NAD+ <=> Acetyl-CoA + CO2 + NADH + H+ (R00209, EC 1.2.1.104). Catalysed by pyruvate dehydrogenase E1 component: aceE; dihydrolipoyl dehydrogenase: lpdA (E4Z61_13005); pyruvate dehydrogenase E2 component (dihydrolipoyllysine-residue acetyltransferase): aceF. Alternatively: 2 Reduced ferredoxin + Acetyl-CoA + CO2 + 2 H+ <=> 2 Oxidized ferredoxin + Pyruvate + CoA (R01196, EC 1.2.7.1). Catalysed by pyruvate-ferredoxin/flavodoxin oxidoreductase: nifJ (E4Z61_05670). Alternatively: Pyruvate + CoA + Oxidized flavodoxin <=> Acetyl-CoA + CO2 + Reduced flavodoxin (R10866, EC 1.2.8.1). Catalysed by pyruvate-ferredoxin/flavodoxin oxidoreductase: nifJ.
4. Enzyme N6-(dihydrolipoyl)lysine <=> Enzyme N6-(lipoyl)lysine. Enzyme N6-(dihydrolipoyl)lysine + NAD+ <=> Enzyme N6-(lipoyl)lysine + NADH + H+ (R07618, EC 1.8.1.4). Catalysed by dihydrolipoyl dehydrogenase: lpdA.

Further reactions
  alpha-D-Glucose <=> beta-D-Glucose (R01602, EC 5.1.3.3). Catalysed by aldose 1-epimerase: galM (E4Z61_09830), E4Z61_16310.
  beta-D-Glucose => beta-D-Glucose 6-phosphate. ATP + beta-D-Glucose <=> ADP + beta-D-Glucose 6-phosphate (R01600, EC 2.7.1.2). Catalysed by glucokinase: E4Z61_00615.
  alpha-D-Glucose 6-phosphate <=> beta-D-Glucose 6-phosphate (R02739, EC 5.1.3.15, 5.3.1.9). Catalysed by glucose-6-phosphate 1-epimerase: E4Z61_03565; glucose-6-phosphate isomerase: E4Z61_15515; glucose-6-phosphate isomerase, archaeal: E4Z61_22600.
  alpha-D-Glucose 6-phosphate <=> beta-D-Fructose 6-phosphate (R02740, EC 5.3.1.9). Catalysed by glucose-6-phosphate isomerase: E4Z61_15515; glucose-6-phosphate isomerase, archaeal: E4Z61_22600.
  Pyruvate <=> Phosphoenolpyruvate. ATP + Pyruvate + H2O <=> AMP + Phosphoenolpyruvate + Orthophosphate (R00199, EC 2.7.9.2). Catalysed by pyruvate, water dikinase: ppsA (E4Z61_03935).
  Acetate => Acetyl-CoA. ATP + Acetate + CoA <=> AMP + Diphosphate + Acetyl-CoA (R00235, EC 6.2.1.1). Catalysed by acetyl-CoA synthetase: acs (E4Z61_15255).
  Acetaldehyde <=> Acetate. Acetaldehyde + NADP+ + H2O <=> Acetate + NADPH + H+ (R00711, EC 1.2.1.-). Catalysed by aldehyde dehydrogenase: E4Z61_17770.
  Ethanol <=> Acetaldehyde. Ethanol + NADP+ <=> Acetaldehyde + NADPH + H+ (R00746, EC 1.1.1.2). Catalysed by alcohol/geraniol dehydrogenase (NADP+): E4Z61_14060.
  Ethanol <=> Acetaldehyde. Ethanol + NAD+ <=> Acetaldehyde + NADH + H+ (R00754, EC 1.1.1.1). Catalysed by alcohol dehydrogenase: fucO (E4Z61_16215); S-(hydroxymethyl)glutathione dehydrogenase / alcohol dehydrogenase: E4Z61_00280, E4Z61_05500; alcohol dehydrogenase: eutG (E4Z61_23530); acetaldehyde dehydrogenase / alcohol dehydrogenase: adhE (E4Z61_06635); alcohol dehydrogenase: yiaY (E4Z61_17765).
  D-Glucose 1-phosphate => alpha-D-Glucose. D-Glucose 1-phosphate + H2O <=> alpha-D-Glucose + Orthophosphate (R00947, EC 3.1.3.10). Catalysed by glucose-1-phosphatase: E4Z61_08645; glucose-1-phosphatase: yihX (E4Z61_16305).
  D-Glucose 1-phosphate <=> alpha-D-Glucose 6-phosphate (R00959, EC 5.4.2.2). Catalysed by phosphoglucomutase: E4Z61_10185.
  D-Glucose => alpha-D-Glucose 6-phosphate. Protein N(pi)-phospho-L-histidine + D-Glucose <=> Protein histidine + alpha-D-Glucose 6-phosphate (R02738, EC 2.7.1.199). Catalysed by glucose PTS system EIICB or EIICBA component: ptsG (E4Z61_08240); maltose/glucose PTS system EIICB component: malX (E4Z61_04605), E4Z61_21610; glucose PTS system EIICBA or EIICB component: E4Z61_22595.
  Salicin => Salicin 6-phosphate. Protein N(pi)-phospho-L-histidine + Salicin <=> Protein histidine + Salicin 6-phosphate (R04394, EC 2.7.1.-). Catalysed by beta-glucoside (arbutin/salicin/cellobiose) PTS system EIICB component: ascF (E4Z61_21950).
  Salicin 6-phosphate => beta-D-Glucose 6-phosphate. Salicin 6-phosphate + H2O <=> Salicyl alcohol + beta-D-Glucose 6-phosphate (R05134, EC 3.2.1.86). Catalysed by 6-phospho-beta-glucosidase: E4Z61_03755; 6-phospho-beta-glucosidase: E4Z61_14390, E4Z61_17330, E4Z61_21060, E4Z61_21945.
  Arbutin => Arbutin 6-phosphate. Protein N(pi)-phospho-L-histidine + Arbutin <=> Protein histidine + Arbutin 6-phosphate (R05132, EC 2.7.1.-). Catalysed by beta-glucoside (arbutin/salicin/cellobiose) PTS system EIICB component: ascF.
  Arbutin 6-phosphate => beta-D-Glucose 6-phosphate. Arbutin 6-phosphate + H2O <=> Hydroquinone + beta-D-Glucose 6-phosphate (R05133, EC 3.2.1.86). Catalysed by 6-phospho-beta-glucosidase: E4Z61_03755; 6-phospho-beta-glucosidase: E4Z61_14390, E4Z61_17330, E4Z61_21060, E4Z61_21945.
  Ethanol => Acetaldehyde. Ethanol + Ubiquinone <=> Acetaldehyde + Ubiquinol (R09479, EC 1.1.5.5). Catalysed by alcohol dehydrogenase (quinone), cytochrome c subunit: E4Z61_04220.

Modules complete in this genome
  Glycolysis, core module involving three-carbon compounds (M00002)
  Gluconeogenesis, oxaloacetate => fructose-6P (M00003)
  Glycolysis (Embden-Meyerhof pathway), glucose => pyruvate (M00001)
  Pyruvate oxidation, pyruvate => acetyl-CoA (M00307)
